Protein lipoylation via exogenous pathway in Scandinavium goeteborgense

Class: Protein modification. Proteins placed by automatic annotation (unreviewed entries).

Sub-pathway: protein N(6)-(lipoyl)lysine from lipoate
Step 1 of 2: lipoate--protein ligase (EC 6.3.1.20). Genes: lplA (EC847_104118, A0A4R6EN27)
  L-lysyl-[lipoyl-carrier protein] + (R)-lipoate + ATP = N(6)-[(R)-lipoyl]-L-lysyl-[lipoyl-carrier protein] + AMP + diphosphate + H(+) [RHEA:49288]
